Organism: Salvia bowleyana
Source: MapMan bin assignment (PLAZA 5.0)

Protein (1):
SalBow6G2605

Factor (1):
SalBow3G2635

MapMan bin: DNA damage response > nucleotide excision repair (NER) > transcription-coupled nucleotide excision repair (TC-NER)
Identifier: 14.6.2
Parent bin: DNA damage response > nucleotide excision repair (NER)
Child terms with annotated genes: DNA damage response > nucleotide excision repair (NER) > transcription-coupled nucleotide excision repair (TC-NER) > DNA repair protein (CSB/ERCC6) (1); DNA damage response > nucleotide excision repair (NER) > transcription-coupled nucleotide excision repair (TC-NER) > DNA repair factor (UVSSA) (1)
